# RNA biosynthesis > RNA polymerase II-dependent transcription > transcription initiation > TFIIh basal transcription factor complex > core module > component TFB5

Organism: Oryza sativa ssp. indica
Source: MapMan bin assignment (PLAZA 5.0)

Genes assigned to this bin (2):
- OsR498G0509580700.01
- OsR498G0714614400.01

Identifier: 15.3.3.5.1.7
Parent bin: RNA biosynthesis > RNA polymerase II-dependent transcription > transcription initiation > TFIIh basal transcription factor complex > core module
